# Taurine and hypotaurine metabolism - Ammodytes marinus (lesser sand-eel)
KEGG pathway ammm00430
Organism: Ammodytes marinus (lesser sand-eel)
Genes are placed on KEGG's reference pathway by orthology. The organism may not use every step.
Only part of this genome's gene assignments is listed here.
Class: Metabolism > Metabolism of other amino acids

Reactions
L-Cysteate => Taurine. L-Cysteate <=> Taurine + CO2 (R01682, EC 4.1.1.15). Catalysed by glutamate decarboxylase: LOC307255283 (307255283), LOC307258089 (307258089), gad2 (307267701).
Taurine => 5-L-Glutamyl-taurine. (5-L-Glutamyl)-peptide + Taurine <=> Peptide + 5-L-Glutamyl-taurine (R01687, EC 2.3.2.2). Catalysed by gamma-glutamyltranspeptidase / glutathione hydrolase / leukotriene-C4 hydrolase: ggt1a (307258221).
3-Sulfino-L-alanine => Hypotaurine. 3-Sulfino-L-alanine <=> Hypotaurine + CO2 (R02466, EC 4.1.1.15). Catalysed by glutamate decarboxylase: LOC307255283, LOC307258089, gad2.
